Organism: Trochodendron aralioides
Source: MapMan bin assignment (PLAZA 5.0)

Genes assigned to this bin (2):
- TAR369G1020
- TAR623G1637

MapMan bin: Protein biosynthesis > ribosome biogenesis > small ribosomal subunit (SSU) > SSU processome > pre-40S ribosomal subunit nuclear assembly > assembly factor (FAP7)
Identifier: 17.1.3.2.1.15
Parent bin: Protein biosynthesis > ribosome biogenesis > small ribosomal subunit (SSU) > SSU processome > pre-40S ribosomal subunit nuclear assembly
